IMP biosynthesis via de novo pathway in Rickettsia philipii str. 364D

Class: Purine metabolism. Proteins placed by automatic annotation (unreviewed entries).

Sub-pathway: 5-amino-1-(5-phospho-D-ribosyl)imidazole-4-carboxamide from 5-amino-1-(5-phospho-D-ribosyl)imidazole-4-carboxylate
Step 1 of 2: phosphoribosylaminoimidazolesuccinocarboxamide synthase (EC 6.3.2.6). Genes: purC (RSA_01610, H6PWL9)
  5-amino-1-(5-phospho-D-ribosyl)imidazole-4-carboxylate + L-aspartate + ATP = (2S)-2-[5-amino-1-(5-phospho-beta-D-ribosyl)imidazole-4-carboxamido]succinate + ADP + phosphate + 2 H(+) [RHEA:22628]
